Gut microbiome atlas model msp_0702: Chloroalkane and chloroalkene degradation
Organism: unclassified Barnesiellaceae (metagenomic species pangenome msp_0702)
6 reactions.
The model file names no subsystems; reactions are grouped by the subsystem or pathway that their identifiers have in BiGG, VMH, KEGG or MetaCyc, so a group may be only a fragment of its pathway.

1. Chloroacetaldehyde:NAD+ oxidoreductase, EC 1.2.1.3
   H2O + NAD + 2-Chloroethanal => NADH + 2 H+ + Chloroacetic acid  (cytosol)

2. rxn06926, EC 1.18.6.1
   H2O + ATP + H+ + Ethyne + Reducedferredoxin <=> ADP + Phosphate + Ethylene + Oxidizedferredoxin  (cytosol)

3. trans-3-Chloro-2-propene-1-ol:NAD+ oxidoreductase, EC 1.1.1.1
   NAD + trans-3-Chloro-2-propene-1-ol <=> NADH + H+ + 3-Chloroallyl aldehyde  (cytosol)

4. rxn03552, EC 1.2.1.3
   H2O + 3-Chloroallyl aldehyde => 3 H+ + trans-3-Chloroacrylic acid  (cytosol)

5. cis-3-Chloro-2-propene-1-ol:NAD+ oxidoreductase, EC 1.1.1.1
   NAD + cis-3-Chloro-2-propene-1-ol <=> NADH + H+ + cis-3-Chloroallyl aldehyde  (cytosol)

6. rxn06890, EC 1.2.1.3
   H2O + cis-3-Chloroallyl aldehyde => 3 H+ + cis-3-Chloroacrylic acid  (cytosol)